Fatty acid synthesis in Shimia marina CECT 7688
Subsystem of EMBL GEMs Shimia marina CECT 7688, a genome-scale metabolic model of Shimia marina CECT 7688. It holds 6 reactions and 6 genes.
The model file names no subsystems; reactions are grouped by the subsystem or pathway that their identifiers have in BiGG, VMH, KEGG or MetaCyc, so a group may be only a fragment of its pathway.

reaction | equation | compartment | EC | gene rule | PMID
C180SN | Acetoacetyl-ACP + 23 H+ + 7 Malonyl-[acyl-carrier protein] + 16 NADPH → 7 Acyl carrier protein + 7 CO2 + 8 H2O + 16 NADP+ + Octadecanoyl-ACP (n-C18:0ACP) | cytosol | - | WP_058238229.1 and WP_058239431.1 and WP_058240282.1 and WP_058241508.1 | -
Fatty acid biosynthesis (n-C18:1) | 2 H+ + Malonyl-[acyl-carrier protein] + NADPH + Palmitoyl-ACP (n-C16:0ACP) → Acyl carrier protein + CO2 + H2O + NADP+ + Cis-octadec-11-enoyl-[acyl-carrier protein] (n-C18:1) | cytosol | - | - | -
B-ketoacyl synthetase (octadecanoate) | Acetyl-CoA + 23 H+ + 8 Malonyl-CoA + 16 NADPH → 8 CO2 + 9 CoA + 7 H2O + 16 NADP+ + Octadecanoate (n-C18:0) | cytosol | 2.3.1.41 | WP_058239170.1 and WP_058240913.1 | -
B-ketoacyl synthetase (n-C18:1) | Acetyl-CoA + 22 H+ + 8 Malonyl-CoA + 15 NADPH → 8 CO2 + 9 CoA + 7 H2O + 15 NADP+ + Octadecenoate (n-C18:1) | cytosol | - | WP_058239170.1 and WP_058240913.1 | -
B-ketoacyl synthetase (n-C16:1) | Acetyl-CoA + 19 H+ + 7 Malonyl-CoA + 13 NADPH → 7 CO2 + 8 CoA + 6 H2O + Hexadecenoate (n-C16:1) + 13 NADP+ | cytosol | - | WP_058239170.1 and WP_058240913.1 | -
KAS HP2 | 2 H+ + Malonyl-[acyl-carrier protein] + NADPH + Palmitoyl-ACP (n-C16:0ACP) → (R)-3-Hydroxyoctadecanoyl-[acyl-carrier protein] + Acyl carrier protein + CO2 + NADP+ | cytosol | - | WP_058238229.1 and WP_058239431.1 and WP_058240282.1 and WP_058241508.1 | -